Tricarboxylic acid cycle in Antrihabitans cavernicola

Class: Carbohydrate metabolism. Proteins placed by automatic annotation (unreviewed entries).

Sub-pathway: succinyl-CoA from 2-oxoglutarate (dehydrogenase route)
Step 1 of 1: dihydrolipoyllysine-residue succinyltransferase (EC 2.3.1.61); oxoglutarate dehydrogenase (succinyl-transferring) (EC 1.2.4.2); 2-hydroxy-3-oxoadipate synthase (EC 2.2.1.5); 2-oxoglutarate decarboxylase (EC 4.1.1.71). Genes: FOY51_12605 (A0A5A7SAM0)
  N(6)-[(R)-dihydrolipoyl]-L-lysyl-[protein] + succinyl-CoA = N(6)-[(R)-S(8)-succinyldihydrolipoyl]-L-lysyl-[protein] + CoA [RHEA:15213]
  N(6)-[(R)-lipoyl]-L-lysyl-[protein] + 2-oxoglutarate + H(+) = N(6)-[(R)-S(8)-succinyldihydrolipoyl]-L-lysyl-[protein] + CO2 [RHEA:12188]
  glyoxylate + 2-oxoglutarate + H(+) = 2-hydroxy-3-oxoadipate + CO2 [RHEA:14341]
  2-oxoglutarate + H(+) = succinate semialdehyde + CO2 [RHEA:10524]

Sub-pathway: succinate from succinyl-CoA (ligase route)
Step 1 of 1: succinate--CoA ligase (ADP-forming) (EC 6.2.1.5); succinate--CoA ligase (GDP-forming) (EC 6.2.1.4). Genes: sucC (FOY51_03905, A0A5A7SC88), sucD (FOY51_03910, A0A5A7SHS0)
  succinate + ATP + CoA = succinyl-CoA + ADP + phosphate [RHEA:17661]
  GTP + succinate + CoA = succinyl-CoA + GDP + phosphate [RHEA:22120]

Sub-pathway: fumarate from succinate (eukaryal route)
Step 1 of 1: succinate dehydrogenase (EC 1.3.5.1). Genes: FOY51_13445 (A0A5A7SC07)
  a quinone + succinate = fumarate + a quinol [RHEA:40523]

Sub-pathway: (S)-malate from fumarate
Step 1 of 1: fumarate hydratase (EC 4.2.1.2). Genes: fumC (FOY51_04900, A0A5A7SFH3)
  (S)-malate = fumarate + H2O [RHEA:12460]

Sub-pathway: oxaloacetate from (S)-malate (quinone route)
Step 1 of 1: malate dehydrogenase (quinone) (EC 1.1.5.4). Genes: mqo (FOY51_07530, A0A5A7SAW0)
  (S)-malate + a quinone = a quinol + oxaloacetate [RHEA:46012]

Sub-pathway: isocitrate from oxaloacetate
Step 1 of 2: citrate synthase (unknown stereospecificity) (EC 2.3.3.16); citrate (Si)-synthase (EC 2.3.3.1). Genes: FOY51_20015 (A0A5A7S4U8), FOY51_19535 (A0A5A7S5H9), FOY51_06885 (A0A5A7SF94)
  oxaloacetate + acetyl-CoA + H2O = citrate + CoA + H(+) [RHEA:16845]
Step 2 of 2: aconitate hydratase (EC 4.2.1.3); 2-methylisocitrate dehydratase (EC 4.2.1.99). Genes: FOY51_09335 (A0A5A7SGI8)
  citrate = D-threo-isocitrate [RHEA:10336]
  (2S,3R)-3-hydroxybutane-1,2,3-tricarboxylate = 2-methyl-cis-aconitate + H2O [RHEA:17941]

Not placed at a step:
Other members. Genes: FOY51_20040 (A0A5A7S7S6), FOY51_19530 (A0A5A7S897)
